1,4-dihydroxy-2-naphthoate biosynthesis in Nakamurella multipartita DSM 44233

Class: Quinol/quinone metabolism. Proteins placed by automatic annotation (unreviewed entries).

Sub-pathway: 1,4-dihydroxy-2-naphthoate from chorismate
Step 2 of 7: 2-succinyl-5-enolpyruvyl-6-hydroxy-3-cyclohexene-1-carboxylic-acid synthase (EC 2.2.1.9). Genes: menD (Namu_0965, C8XAK9)
  isochorismate + 2-oxoglutarate + H(+) = 5-enolpyruvoyl-6-hydroxy-2-succinyl-cyclohex-3-ene-1-carboxylate + CO2 [RHEA:25593]
Step 4 of 7: o-succinylbenzoate synthase (EC 4.2.1.113). Genes: menC (Namu_0951, C8XAJ6)
  (1R,6R)-6-hydroxy-2-succinyl-cyclohexa-2,4-diene-1-carboxylate = 2-succinylbenzoate + H2O [RHEA:10196]
Step 6 of 7: 1,4-dihydroxy-2-naphthoyl-CoA synthase (EC 4.1.3.36). Genes: menB (Namu_0879, C8XAC5), menB (Namu_0941, C8XAI6)
  2-succinylbenzoyl-CoA + H(+) = 1,4-dihydroxy-2-naphthoyl-CoA + H2O [RHEA:26562]

Not placed at a step:
Other members. Genes: Namu_0936 (C8XAI1)
